DAG1 core M3 glycosylations

Organism: Rattus norvegicus
Source: Reactome R-RNO-8932505; GO: protein O-linked glycosylation (GO:0006493)

Inferred computationally, by protein orthology, from the curated human pathway; names of forms and residue numbers follow that pathway's proteins.

PMID: 38516183, 24786756

Parent pathway: DAG1 glycosylations

Steps in order:

1. POMT1:POMT2 transfers Man from Dol-P-Man to DAG1(30-653)
Reaction: 3 DOLP-Man [lumenal side of endoplasmic reticulum membrane] + DAG1(30-653) [endoplasmic reticulum lumen] => 3 H+ [endoplasmic reticulum lumen] + 3 DOLP [lumenal side of endoplasmic reticulum membrane] + Man-DAG1 [endoplasmic reticulum lumen]
Catalyst: POMT1:POMT2 [endoplasmic reticulum membrane], dolichyl-phosphate-mannose-protein mannosyltransferase activity (EC 2.4.1.109)
Where:
  DOLP-Man = dolichyl beta-D-mannosyl phosphate(1-)
  DOLP = dolichyl phosphate(2-)
  Man-DAG1: with O-mannosyl-L-threonine at 367, O-mannosyl-L-threonine at 423, O-mannosyl-L-threonine at 481
  POMT1:POMT2 = complex of POMT2, POMT1
PMID: 12369018, 14699049, 23329833, 15792865, 22172424, 16575835
Follows, from another pathway: Autoproteolysis of DAG1 to alpha and beta chains (in Formation of the dystrophin-glycoprotein complex (DGC))
Leads to: step 2
Leads on, in another pathway, to: FKTN transfers RboP to GalNAc-GlcNAc-ManP-DAG1 (in Matriglycan biosynthesis on DAG1)

2. POMGNT2 transfers GlcNAc to Man-DAG1
Reaction: Man-DAG1 + UDP-GlcNAc => H+ + GlcNAc-Man-DAG1 + UDP
Takes place in: endoplasmic reticulum lumen
Catalyst: Pomgnt2 [endoplasmic reticulum membrane], protein O-acetylglucosaminyltransferase activity (EC 2.4.1.255)
Where:
  UDP-GlcNAc = UDP-N-acetyl-alpha-D-glucosamine(2-)
  GlcNAc-Man-DAG1: with O-mannosyl-L-threonine at 367, O-mannosyl-L-threonine at 423, O-mannosyl-L-threonine at 481
PMID: 27066570, 23929950, 22958903
Leads to: step 3

3. B3GALNT2 transfers GalNAc to GlcNAc-Man-DAG1
Reaction: GlcNAc-Man-DAG1 + UDP-GalNAc => H+ + GalNAc-GlcNAc-Man-DAG1 + UDP
Takes place in: endoplasmic reticulum lumen
Catalyst: B3galnt2 [endoplasmic reticulum membrane], acetylgalactosaminyltransferase activity (EC 2.4.1)
Where:
  UDP-GalNAc = UDP-N-acetyl-alpha-D-galactosamine(2-)
  GalNAc-GlcNAc-Man-DAG1: with O-mannosyl-L-threonine at 367, O-mannosyl-L-threonine at 423, O-mannosyl-L-threonine at 481
PMID: 14724282, 23453667, 23929950
Leads to: step 4

4. POMK 6-phosphorylates mannose in GalNAc-GlcNAc-Man-DAG1
Reaction: GalNAc-GlcNAc-Man-DAG1 + ATP => H+ + GalNAc-GlcNAc-Man6P-DAG1 + ADP
Takes place in: endoplasmic reticulum lumen
Catalyst: POMK [endoplasmic reticulum membrane], mannokinase activity (EC 2.7.1.7)
Where:
  GalNAc-GlcNAc-Man6P-DAG1: with O-mannosyl-L-threonine at 367, O-mannosyl-L-threonine at 423, O-mannosyl-L-threonine at 481
PMID: 23929950, 24925318
Leads on, in another pathway, to: Glycosylated alpha-DAG1 localizes to Golgi (in Matriglycan biosynthesis on DAG1)

Members (6): B3galnt2, Dag1, Pomgnt2, Pomk, Pomt1, Pomt2